A KEGG organism pathway
Organism: Acinetobacter indicus (Prokaryotes > Bacteria > other Gammaproteobacteria > Acinetobacter)
Projected from a reference pathway through KEGG orthologs, so not all of it need apply to this organism.

Reactions
* Long-chain acyl-CoA => Long-chain aldehyde. Long-chain aldehyde + CoA + NADP+ <=> Long-chain acyl-CoA + NADPH + H+ (R02620, EC 1.2.1.-). Catalysed by fatty acyl-CoA reductase: CTZ23_01350.
* Long-chain acyl-CoA + Primary alcohol => Wax ester. Long-chain acyl-CoA + Long-chain alcohol <=> CoA + Wax ester (R13459, EC 2.3.1.75). Catalysed by wax synthase / diacylglycerol O-acyltransferase: CTZ23_03650.

The pathway described above: Cutin, suberine and wax biosynthesis - Acinetobacter indicus
KEGG pathway aid00073
Class: Metabolism > Lipid metabolism
